Path2Models BMID000000141686: Butirosin and neomycin biosynthesis
Organism: Mycoplasma leachii (strain DSM 21131 / NCTC 10133 / N29 / PG50)
1 reaction and 1 gene.
The model assigns no subsystems; reactions are grouped by the KEGG pathway of their KEGG reaction, so a group may be only a fragment of its pathway. Arrows are two-way because the pipeline did not curate directions.

1. ATP:D-glucose 6-phosphotransferase (MNXR2720_i), EC 2.7.1.1, 2.7.1.2
   H(+) + beta-D-glucose 6-phosphate(2-) + ADP <-> ATP + D-glucopyranose  (intracellular)
   Genes: MSB_A0137